Organism: Galdieria sulphuraria
Source: MapMan bin assignment (Mercator4 X4, Ensembl Plants 39)

Genes assigned to this bin (1):
- Gasu_49990 (molybdenum cofactor biosynthesis protein A)

MapMan bin: Coenzyme metabolism > molybdenum cofactor synthesis > precursor Z synthesis > cyclic pyranopterin monophosphate synthase (CNX2)
Identifier: 7.1.1.1
Parent bin: Coenzyme metabolism > molybdenum cofactor synthesis > precursor Z synthesis
